Protoheme biosynthesis in Nocardioides eburneiflavus

Class: Porphyrin-containing compound metabolism. Proteins placed by automatic annotation (unreviewed entries).

Member: coproporphyrinogen III oxidase (coproporphyrin-forming) (EC 1.3.3.15). Genes: hemG (EXE59_08240, A0A4Z1CP58)
  coproporphyrinogen III + 3 O2 = coproporphyrin III + 3 H2O2 [RHEA:43436]
Member: coproporphyrin ferrochelatase (EC 4.99.1.9). Genes: cpfC (EXE59_17635, A0A4Z1CGG4)
  Fe-coproporphyrin III + 2 H(+) = coproporphyrin III + Fe(2+) [RHEA:49572]
